NAD(+) biosynthesis in Sinosporangium album

Class: Cofactor biosynthesis. Proteins placed by automatic annotation (unreviewed entries).

Sub-pathway: iminoaspartate from L-aspartate (oxidase route)
Step 1 of 1: L-aspartate oxidase (EC 1.4.3.16); nicotinate-nucleotide diphosphorylase (carboxylating) (EC 2.4.2.19). Genes: SAMN05421505_12311 (A0A1G8FBS9)
  L-aspartate + O2 = iminosuccinate + H2O2 [RHEA:25876]
  nicotinate beta-D-ribonucleotide + CO2 + diphosphate = quinolinate + 5-phospho-alpha-D-ribose 1-diphosphate + 2 H(+) [RHEA:12733]

Sub-pathway: nicotinate D-ribonucleotide from nicotinate
Step 1 of 1: nicotinate phosphoribosyltransferase (EC 6.3.4.21). Genes: SAMN05421505_105137 (A0A1G7V6U7)
  5-phospho-alpha-D-ribose 1-diphosphate + nicotinate + ATP + H2O = nicotinate beta-D-ribonucleotide + ADP + phosphate + diphosphate [RHEA:36163]

Sub-pathway: deamido-NAD(+) from nicotinate D-ribonucleotide
Step 1 of 1: nicotinate-nucleotide adenylyltransferase (EC 2.7.7.18). Genes: nadD (SAMN05421505_14425, A0A1G8JND9)
  nicotinate beta-D-ribonucleotide + ATP + H(+) = deamido-NAD(+) + diphosphate [RHEA:22860]

Sub-pathway: NAD(+) from deamido-NAD(+) (L-Gln route)
Step 1 of 1: NAD(+) synthase (glutamine-hydrolyzing) (EC 6.3.5.1). Genes: nadE (SAMN05421505_102326, A0A1G7SIW3)
  deamido-NAD(+) + L-glutamine + ATP + H2O = L-glutamate + AMP + diphosphate + NAD(+) + H(+) [RHEA:24384]

Sub-pathway: quinolinate from L-kynurenine
Step 1 of 3: kynurenine 3-monooxygenase (EC 1.14.13.9). Genes: kmo (SAMN05421505_1529, A0A1G8KKZ2)
  L-kynurenine + NADPH + O2 + H(+) = 3-hydroxy-L-kynurenine + NADP(+) + H2O [RHEA:20545]
Step 2 of 3: kynureninase (EC 3.7.1.3). Genes: kynU (SAMN05421505_13220, A0A1G8HGK4)
  L-kynurenine + H2O = anthranilate + L-alanine + H(+) [RHEA:16813]
  3-hydroxy-L-kynurenine + H2O = 3-hydroxyanthranilate + L-alanine + H(+) [RHEA:25143]
Step 3 of 3: 3-hydroxyanthranilate 3,4-dioxygenase (EC 1.13.11.6). Genes: nbaC (SAMN05421505_13218, A0A1G8HGK0)
  3-hydroxyanthranilate + O2 = (2Z,4Z)-2-amino-3-carboxymuconate 6-semialdehyde [RHEA:17953]

Sub-pathway: quinolinate from iminoaspartate
Step 1 of 1: quinolinate synthase (EC 2.5.1.72). Genes: nadA (SAMN05421505_13852, A0A1G8IQX3)
  iminosuccinate + dihydroxyacetone phosphate = quinolinate + phosphate + 2 H2O + H(+) [RHEA:25888]
